Homologous recombination
Gallus gallus pathway, WikiPathways WP186
This pathway was inferred from Homo sapiens pathway WP186.gpml (WP186_r142015) with a 88.0% conversion rate.
Classified as: homologous recombination pathway of double-strand break repair

Homologous recombination, also known as general recombination, is a type of genetic recombination in which nucleotide sequences are exchanged between two similar or identical strands of DNA.

Source: Wikipedia

Proteins on this pathway have targeted assays available via the CPTAC Assay Portal

Interactions:
- Strand invasion leads to RAD54B

Also drawn, without a connecting line: ATM; RPA1; RAD51; BRCA2; RAD52

Genes and proteins (13): POLD3, RAD51, BRCA2, RPA1, NBN, RAD52, POLD4, ATM, RAD54B, MRE11, POLD1, POLD2, RAD50

Diagram labels: Damaged chromatid; Sister chromatid; Pol-delta
References:
- Bruce Alberts et al. (2002) Molecular Biology of the Cell, 4th edition http://www.ncbi.nlm.nih.gov/bookshelf/br.fcgi?book=mboc4&part=A747#A845. ISBN 0-8153-3577-6